Coenzyme metabolism > iron-sulfur cluster assembly machinery > cytosolic CIA system > transfer phase > assembly factor (NAR1)
Acer truncatum, MapMan bin assignment (PLAZA 5.0)

Identifier: 7.11.3.2.4
Parent bin: Coenzyme metabolism > iron-sulfur cluster assembly machinery > cytosolic CIA system > transfer phase

Genes assigned to this bin (2):
- Atru.chr3.1439
- Atru.chr1.2336
